Protein lipoylation via endogenous pathway in Corchorus olitorius

Class: Protein modification. Proteins placed by automatic annotation (unreviewed entries).

Sub-pathway: protein N(6)-(lipoyl)lysine from octanoyl-[acyl-carrier-protein]
Step 2 of 2: lipoyl synthase (EC 2.8.1.8). Genes: LIP1P (COLO4_33152, A0A1R3GW83), LIP1 (COLO4_13709, A0A1R3JV88)
  [[Fe-S] cluster scaffold protein carrying a second [4Fe-4S](2+) cluster] + N(6)-octanoyl-L-lysyl-[protein] + 2 oxidized [2Fe-2S]-[ferredoxin] + 2 S-adenosyl-L-methionine + 4 H(+) = [[Fe-S] cluster scaffold protein] + N(6)-[(R)-dihydrolipoyl]-L-lysyl-[protein] + 4 Fe(3+) + 2 hydrogen sulfide + 2 5'-deoxyadenosine + 2 L-methionine + 2 reduced [2Fe-2S]-[ferredoxin] [RHEA:16585]

Not placed at a step:
Other members. Genes: COLO4_26393 (A0A1R3HXE4), COLO4_10387 (A0A1R3K8S6)
